MapMan bin: Vesicle trafficking > exocytic trafficking > Exocyst complex > component SEC5
Species: Saccharum spontaneum
Database: MapMan bin assignment (PLAZA 5.0)
Identifier: 22.5.1.3
Parent bin: Vesicle trafficking > exocytic trafficking > Exocyst complex

Genes assigned to this bin (5):
Sspon.05G0038190-1D, Sspon.05G0011520-4D, Sspon.05G0011520-3C, Sspon.05G0011520-2B, Sspon.05G0011520-1A
